Thiamine biosynthesis

Organism: Brassica juncea
Source: Plant Reactome R-BJU-1119629; GO: thiamine biosynthetic process (GO:0009228)

Inferred computationally, by protein orthology, from the curated rice pathway; names of forms and residue numbers follow that pathway's proteins.

Parent pathway: Cofactor biosyntheses

Steps, following the curated links (steps without a link are placed after those that make their inputs):

1. phosphomethylpyrimidine kinase
Reaction: hydroxymethylpyrimidine phosphate + ATP => 4-amino-5-hydroxymethyl-2-methylpyrimidine-pyrophosphate + ADP
Takes place in: cytosol
Catalysed by: Homologues of phosphomethylpyrimidine kinase/thiamin-phosphate pyrophosphorylase (LOC_OS12G09000.1), phosphomethylpyrimidine kinase activity (EC 2.7.4.7)
Where:
  hydroxymethylpyrimidine phosphate = 4-amino-2-methyl-5-phosphooxymethylpyrimidine
  4-amino-5-hydroxymethyl-2-methylpyrimidine-pyrophosphate = 4-amino-2-methyl-5-diphosphooxymethylpyrimidine
  Homologues of phosphomethylpyrimidine kinase/thiamin-phosphate pyrophosphorylase (LOC_OS12G09000.1) = any of BjuA09g23630S, BjuB04g22670S
Followed by: step 2

2. thiamine-phosphate diphosphorylase
Reaction: 4-methyl-5-(beta-hydroxyethyl)thiazole phosphate + 4-amino-5-hydroxymethyl-2-methylpyrimidine-pyrophosphate => TMP + PPi
Takes place in: cytosol
Catalysed by: Homologues of phosphomethylpyrimidine kinase/thiamin-phosphate pyrophosphorylase (LOC_OS12G09000.1), thiamine-phosphate diphosphorylase activity (EC 2.5.1.3)
Where:
  4-methyl-5-(beta-hydroxyethyl)thiazole phosphate = 4-methyl-5-(2-phosphonooxyethyl)thiazole
  TMP = thiamine(1+) monophosphate

3. 1-deoxy-D-xylulose-5-phosphate synthase
Reaction: D-glyceraldehyde-3-phosphate + PYR => 1-deoxy-D-xylulose 5-phosphate + CO2
Takes place in: cytosol
Catalysed by: 1-deoxy-D-xylulose-5-phosphate synthase, 1-deoxy-D-xylulose-5-phosphate synthase activity (EC 2.2.1.7)
Where:
  D-glyceraldehyde-3-phosphate = glyceraldehyde 3-phosphate
  PYR = pyruvate
  1-deoxy-D-xylulose-5-phosphate synthase = any of Homologues of transketolase (LOC_OS05G33840.1), Homologues of transketolase (LOC_OS06G05100.1)
  Homologues of transketolase (LOC_OS05G33840.1) = any of BjuA01g25470S, BjuB07g26750S, BjuA03g16190S, BjuA03g22160S, BjuB02g62620S, BjuB05g45340S
  Homologues of transketolase (LOC_OS06G05100.1) = any of BjuB02g41400S, BjuA10g23030S
Leads on, in another pathway, to: 2-C-methyl-D-erythritol-4-phosphate+NADP+->1-deoxy-D-xylulose 5-phosphate+NADPH (in Methylerythritol phosphate pathway)

Genes (10): BjuA01g25470S, BjuA03g16190S, BjuA03g22160S, BjuA09g23630S, BjuA10g23030S, BjuB02g41400S, BjuB02g62620S, BjuB04g22670S, BjuB05g45340S, BjuB07g26750S